One CAZy family.
Activities in Family: Dol-P-Man: Man5GlcNAc2-PP-Dol α-1,3-mannosyltransferase (EC 2.4.1.258);
Mechanism: Inverting
3D Structure Status: GT-C

Characterized enzymes:
Dol-P-Man: α-1,3-mannosyltransferase (Alg3;At2g47760), EC 2.4.1.258 - Arabidopsis thaliana; GenBank AAC63631.1; UniProt A0A1P8AZV0, A0A2H1ZE55, O82244, Q944H6, W8Q394
Dol-P-Man: Man5GlcNAc2-PP-Dol α-1,3-mannosyltransferase (Alg3;ASPNIDRAFT_42720), EC 2.4.1.258 - Aspergillus niger ATCC 1015; GenBank EHA18910.1; UniProt G3YDP3
Dol-P-Man: Man5GlcNAc2-PP-Dol α-1,3-mannosyltransferase (Alg3;NOT;NOT56L), EC 2.4.1.258 - Homo sapiens; GenBank CAA70220.1; UniProt B4DMZ7, B4DS50, Q92685
Dol-P-Man: Man5GlcNAc2-PP-Dol α-1,3-mannosyltransferase (Alg3), EC 2.4.1.258 - Komagataella pastoris; GenBank AAT72073.1; UniProt Q6DNA2
[N-glycan] α-1,3-mannosyltransferase / Asn-linked glycosylation protein 3 (Alg3), EC 2.4.1.258 - Pyricularia oryzae P131; GenBank AGG35485.1; UniProt M1RXP4
Dol-P-Man: Man5GlcNAc2-PP-Dol α-1,3-mannosyltransferase (Alg3;Rhk1;YBL082c;YBL0720), EC 2.4.1.258 - Saccharomyces cerevisiae S288c; GenBank CAA56024.1; UniProt P38179; PDB 9S6R
Dol-P-Man: Man5GlcNAc2-PP-Dol α-1,3-mannosyltransferase (Alg3;Cps11;SPAC7D4.06C), EC 2.4.1.258 - Schizosaccharomyces pombe 972h-; GenBank CAB16723.2; UniProt Q9Y7I4
Dol-P-Man: Man5GlcNAc2-PP-Dol α-1-3-mannosyltransferase (Alg3), EC 2.4.1.258 - Trypanosoma brucei brucei 427; GenBank CAO98979.1; UniProt A8E112
Dol-P-Man: Man5GlcNAc2-PP-Dol α-1,3-mannosyltransferase (Alg3;YALI0E03190g), EC 2.4.1.258 - Yarrowia lipolytica CLIB122; GenBank CAG79067.1; UniProt Q6C774

Name of this entry: GlycosylTransferase family GT58.